EMBL GEMs Mycoplasma pirum ATCC 25960: Glycerophospholipid metabolism
Organism: Mycoplasma pirum ATCC 25960
71 reactions and 6 genes.
The model file names no subsystems; reactions are grouped by the subsystem or pathway that their identifiers have in BiGG, VMH, KEGG or MetaCyc, so a group may be only a fragment of its pathway.

1. 2-acyl-glycerophospho-ethanolamine acyltransferase (n-C14:1)
   2-Acyl-sn-glycero-3-phosphoethanolamine (n-C14:1) + ATP + Tetradecenoate (n-C14:1) => AMP + Phosphatidylethanolamine (ditetradec-7-enoyl, n-C14:1) + Diphosphate  (cytosol)

2. Acyl-(acyl carrier protein):phosphate acyltransferase (C12:0)
   Dodecanoyl-ACP (n-C12:0ACP) + H+ + Phosphate => Acyl carrier protein + Dodecanoly-phosphate (n-C12:0)  (cytosol)
   Genes: WP_027123918.1

3. Acyl-phosphate:glycerol-3-phosphate acyltransferase (C12:0)
   Dodecanoly-phosphate (n-C12:0) + Glycerol 3-phosphate => 1-dodecanoyl-sn-glycerol 3-phosphate + H+ + Phosphate  (cytosol)
   Genes: WP_027124054.1

4. 1-tetradecanoyl-sn-glycerol 3-phosphate O-acyltransferase (n-C12:0), EC 2.3.1.51
   1-dodecanoyl-sn-glycerol 3-phosphate + Dodecanoyl-ACP (n-C12:0ACP) => Acyl carrier protein + 1,2-didodecanoyl-sn-glycerol 3-phosphate  (cytosol)
   Genes: WP_036448621.1

5. CDP-diacylglycerol synthetase (n-C12:0), EC 2.7.7.41
   CTP + H+ + 1,2-didodecanoyl-sn-glycerol 3-phosphate => CDP-1,2-didodecanoylglycerol + Diphosphate  (cytosol)
   Genes: WP_036448908.1 or WP_052663053.1

6. CDP-Diacylglycerol pyrophostatase (n-C12:0), EC 3.6.1.26
   CDP-1,2-didodecanoylglycerol + H2O => CMP + 2 H+ + 1,2-didodecanoyl-sn-glycerol 3-phosphate  (cytosol)

7. Acylphosphatase (C12:0)
   Dodecanoly-phosphate (n-C12:0) + H2O => Dodecanoate (n-C12:0) + 2 H+ + Phosphate  (cytosol)

8. 2-acyl-glycerophospho-ethanolamine acyltransferase (n-C12:0)
   2-Acyl-sn-glycero-3-phosphoethanolamine (n-C12:0) + ATP + Dodecanoate (n-C12:0) => AMP + Phosphatidylethanolamine (didodecanoyl, n-C12:0) + Diphosphate  (cytosol)

9. Acyl-(acyl carrier protein):phosphate acyltransferase (C14:0)
   H+ + Myristoyl-ACP (n-C14:0ACP) + Phosphate => Acyl carrier protein + Tetradecanoyl-phosphate (n-C14:0)  (cytosol)
   Genes: WP_027123918.1

10. Acyl-phosphate:glycerol-3-phosphate acyltransferase (C14:0)
   Glycerol 3-phosphate + Tetradecanoyl-phosphate (n-C14:0) => 1-tetradecanoyl-sn-glycerol 3-phosphate + H+ + Phosphate  (cytosol)
   Genes: WP_027124054.1

11. 1-tetradecanoyl-sn-glycerol 3-phosphate O-acyltransferase (n-C14:0), EC 2.3.1.51
   1-tetradecanoyl-sn-glycerol 3-phosphate + Myristoyl-ACP (n-C14:0ACP) => Acyl carrier protein + 1,2-ditetradecanoyl-sn-glycerol 3-phosphate  (cytosol)
   Genes: WP_036448621.1

12. CDP-diacylglycerol synthetase (n-C14:0), EC 2.7.7.41
   CTP + H+ + 1,2-ditetradecanoyl-sn-glycerol 3-phosphate => CDP-1,2-ditetradecanoylglycerol + Diphosphate  (cytosol)
   Genes: WP_036448908.1 or WP_052663053.1

13. Phosphatidylserine syntase (n-C14:0)
   CDP-1,2-ditetradecanoylglycerol + L-Serine => CMP + H+ + Phosphatidylserine (ditetradecanoyl, n-C14:0)  (cytosol)

14. Phosphatidylserine decarboxylase (n-C14:0)
   H+ + Phosphatidylserine (ditetradecanoyl, n-C14:0) => CO2 + Phosphatidylethanolamine (ditetradecanoyl, n-C14:0)  (cytosol)

15. Acyl-(acyl carrier protein):phosphate acyltransferase (C16:0)
   H+ + Palmitoyl-ACP (n-C16:0ACP) + Phosphate => Acyl carrier protein + Hexadecanoyl-phosphate (n-C16:0)  (cytosol)
   Genes: WP_027123918.1

16. Acyl-phosphate:glycerol-3-phosphate acyltransferase (C16:0)
   Glycerol 3-phosphate + Hexadecanoyl-phosphate (n-C16:0) => 1-hexadecanoyl-sn-glycerol 3-phosphate + H+ + Phosphate  (cytosol)
   Genes: WP_027124054.1

17. 1-hexadecanoyl-sn-glycerol 3-phosphate O-acyltransferase (n-C16:0), EC 2.3.1.51
   1-hexadecanoyl-sn-glycerol 3-phosphate + Palmitoyl-ACP (n-C16:0ACP) => Acyl carrier protein + 1,2-dihexadecanoyl-sn-glycerol 3-phosphate  (cytosol)
   Genes: WP_036448621.1

18. CDP-diacylglycerol synthetase (n-C16:0), EC 2.7.7.41
   CTP + H+ + 1,2-dihexadecanoyl-sn-glycerol 3-phosphate => CDP-1,2-dihexadecanoylglycerol + Diphosphate  (cytosol)
   Genes: WP_036448908.1 or WP_052663053.1

19. Phosphatidylserine syntase (n-C16:0), EC 2.7.8.8
   CDP-1,2-dihexadecanoylglycerol + L-Serine => CMP + H+ + Phosphatidylserine (dihexadecanoyl, n-C16:0)  (cytosol)

20. Phosphatidylserine decarboxylase (n-C16:0), EC 4.1.1.65
   H+ + Phosphatidylserine (dihexadecanoyl, n-C16:0) => CO2 + Phosphatidylethanolamine (dihexadecanoyl, n-C16:0)  (cytosol)

21. Acyl-(acyl carrier protein):phosphate acyltransferase (C16:1)
   H+ + Cis-hexadec-9-enoyl-[acyl-carrier protein] (n-C16:1) + Phosphate => Acyl carrier protein + Hexadecanoyl-phosphate (n-C16:1)  (cytosol)
   Genes: WP_027123918.1

22. Acyl-phosphate:glycerol-3-phosphate acyltransferase (C16:1)
   Glycerol 3-phosphate + Hexadecanoyl-phosphate (n-C16:1) => 1-hexadec-9-enoyl-sn-glycerol 3-phosphate + H+ + Phosphate  (cytosol)
   Genes: WP_027124054.1

23. 1-hexadec-7-enoyl-sn-glycerol 3-phosphate O-acyltransferase (n-C16:1), EC 2.3.1.51
   1-hexadec-9-enoyl-sn-glycerol 3-phosphate + Cis-hexadec-9-enoyl-[acyl-carrier protein] (n-C16:1) => Acyl carrier protein + 1,2-dihexadec-9-enoyl-sn-glycerol 3-phosphate  (cytosol)
   Genes: WP_036448621.1

24. CDP-diacylglycerol synthetase (n-C16:1), EC 2.7.7.41
   CTP + H+ + 1,2-dihexadec-9-enoyl-sn-glycerol 3-phosphate => CDP-1,2-dihexadec-9-enoylglycerol + Diphosphate  (cytosol)
   Genes: WP_036448908.1 or WP_052663053.1

25. Phosphatidylglycerol synthase (n-C16:1), EC 2.7.8.5
   CDP-1,2-dihexadec-9-enoylglycerol + Glycerol 3-phosphate => CMP + H+ + Phosphatidylglycerophosphate (dihexadec-9-enoyl, n-C16:1)  (cytosol)

26. Acyl-(acyl carrier protein):phosphate acyltransferase (C18:0)
   H+ + Octadecanoyl-ACP (n-C18:0ACP) + Phosphate => Acyl carrier protein + Octadecanoyl-phosphate (n-C18:0)  (cytosol)
   Genes: WP_027123918.1

27. Acyl-phosphate:glycerol-3-phosphate acyltransferase (C18:0)
   Glycerol 3-phosphate + Octadecanoyl-phosphate (n-C18:0) => 1-octadecanoyl-sn-glycerol 3-phosphate + H+ + Phosphate  (cytosol)
   Genes: WP_027124054.1

28. 1-octadecanoyl-sn-glycerol 3-phosphate O-acyltransferase (n-C18:0), EC 2.3.1.51
   1-octadecanoyl-sn-glycerol 3-phosphate + Octadecanoyl-ACP (n-C18:0ACP) => Acyl carrier protein + 1,2-dioctadecanoyl-sn-glycerol 3-phosphate  (cytosol)
   Genes: WP_036448621.1

29. CDP-diacylglycerol synthetase (n-C18:0), EC 2.7.7.41
   CTP + H+ + 1,2-dioctadecanoyl-sn-glycerol 3-phosphate => CDP-1,2-dioctadecanoylglycerol + Diphosphate  (cytosol)
   Genes: WP_036448908.1 or WP_052663053.1

30. Phosphatidylserine syntase (n-C18:0), EC 2.7.8.8
   CDP-1,2-dioctadecanoylglycerol + L-Serine => CMP + H+ + Phosphatidylserine (dioctadecanoyl, n-C18:0)  (cytosol)

31. Phosphatidylserine decarboxylase (n-C18:0), EC 4.1.1.65
   H+ + Phosphatidylserine (dioctadecanoyl, n-C18:0) => CO2 + Phosphatidylethanolamine (dioctadecanoyl, n-C18:0)  (cytosol)

32. Acyl-(acyl carrier protein):phosphate acyltransferase (C18:1)
   H+ + Cis-octadec-11-enoyl-[acyl-carrier protein] (n-C18:1) + Phosphate => Acyl carrier protein + Octadecanoyl-phosphate (n-C18:1)  (cytosol)
   Genes: WP_027123918.1

33. Acyl-phosphate:glycerol-3-phosphate acyltransferase (C18:1)
   Glycerol 3-phosphate + Octadecanoyl-phosphate (n-C18:1) => 1-octadec-11-enoyl-sn-glycerol 3-phosphate + H+ + Phosphate  (cytosol)
   Genes: WP_027124054.1

34. 1-octadec-7-enoyl-sn-glycerol 3-phosphate O-acyltransferase (n-C18:1), EC 2.3.1.51
   1-octadec-11-enoyl-sn-glycerol 3-phosphate + Cis-octadec-11-enoyl-[acyl-carrier protein] (n-C18:1) => Acyl carrier protein + 1,2-dioctadec-11-enoyl-sn-glycerol 3-phosphate  (cytosol)
   Genes: WP_036448621.1

35. CDP-diacylglycerol synthetase (n-C18:1), EC 2.7.7.41
   CTP + H+ + 1,2-dioctadec-11-enoyl-sn-glycerol 3-phosphate => CDP-1,2-dioctadec-11-enoylglycerol + Diphosphate  (cytosol)
   Genes: WP_036448908.1 or WP_052663053.1

36. Phosphatidylserine syntase (n-C18:1), EC 2.7.8.8
   CDP-1,2-dioctadec-11-enoylglycerol + L-Serine => CMP + H+ + Phosphatidylserine (dioctadec-11-enoyl, n-C18:1)  (cytosol)

37. Phosphatidylserine decarboxylase (n-C18:1), EC 4.1.1.65
   H+ + Phosphatidylserine (dioctadec-11-enoyl, n-C18:1) => CO2 + Phosphatidylethanolamine (dioctadec-11-enoyl, n-C18:1)  (cytosol)

38. Lysophospholipase L2 (2-acylglycerophosphotidate, n-C12:0), EC 3.1.1.5
   2-dodecanoyl-sn-glycerol 3-phosphate + H2O => Dodecanoate (n-C12:0) + Glycerol 3-phosphate + 2 H+  (cytosol)

39. Glycerol-3-phosphate acyltransferase (C12:0), EC 2.3.1.15
   Dodecanoyl-ACP (n-C12:0ACP) + Glycerol 3-phosphate => 1-dodecanoyl-sn-glycerol 3-phosphate + Acyl carrier protein  (cytosol)
   Genes: WP_027123918.1

40. Glycerol-3-phosphate acyltransferase (C14:0), EC 2.3.1.15
   Glycerol 3-phosphate + Myristoyl-ACP (n-C14:0ACP) => 1-tetradecanoyl-sn-glycerol 3-phosphate + Acyl carrier protein  (cytosol)
   Genes: WP_027123918.1

41. Glycerol-3-phosphate acyltransferase (C16:0), EC 2.3.1.15
   Glycerol 3-phosphate + Palmitoyl-ACP (n-C16:0ACP) => 1-hexadecanoyl-sn-glycerol 3-phosphate + Acyl carrier protein  (cytosol)
   Genes: WP_027123918.1

42. Glycerol-3-phosphate acyltransferase (C16:1), EC 2.3.1.15
   Glycerol 3-phosphate + Cis-hexadec-9-enoyl-[acyl-carrier protein] (n-C16:1) => 1-hexadec-9-enoyl-sn-glycerol 3-phosphate + Acyl carrier protein  (cytosol)
   Genes: WP_027123918.1

43. Glycerol-3-phosphate acyltransferase (C18:0), EC 2.3.1.15
   Glycerol 3-phosphate + Octadecanoyl-ACP (n-C18:0ACP) => 1-octadecanoyl-sn-glycerol 3-phosphate + Acyl carrier protein  (cytosol)
   Genes: WP_027123918.1

44. Glycerol-3-phosphate acyltransferase (C18:1), EC 2.3.1.15
   Glycerol 3-phosphate + Cis-octadec-11-enoyl-[acyl-carrier protein] (n-C18:1) => 1-octadec-11-enoyl-sn-glycerol 3-phosphate + Acyl carrier protein  (cytosol)
   Genes: WP_027123918.1

45. Glycerol-3-phosphate dehydrogenase (NAD), EC 1.1.1.94
   Glycerol 3-phosphate + NAD+ <=> Dihydroxyacetone phosphate + H+ + NADH  (cytosol)
   Genes: WP_027123693.1

46. Lysophospholipase L2 (2-acylglycerophosphotidate, n-C14:0), EC 3.1.1.5
   2-tetradecanoyl-sn-glycerol 3-phosphate + H2O => Glycerol 3-phosphate + 2 H+ + Tetradecanoate (n-C14:0)  (cytosol)

47. Lysophospholipase L2 (2-acylglycerophosphotidate, n-C16:0), EC 3.1.1.5
   2-hexadecanoyl-sn-glycerol 3-phosphate + H2O => Glycerol 3-phosphate + 2 H+ + Hexadecanoate (n-C16:0)  (cytosol)

48. Lysophospholipase L2 (2-acylglycerophosphotidate, n-C16:1)
   2-hexadec-9-enoyl-sn-glycerol 3-phosphate + H2O => Glycerol 3-phosphate + 2 H+ + Hexadecenoate (n-C16:1)  (cytosol)

49. 2-acyl-glycerophospho-ethanolamine acyltransferase (n-C16:1)
   2-Acyl-sn-glycero-3-phosphoethanolamine (n-C16:1) + ATP + Hexadecenoate (n-C16:1) => AMP + Phosphatidylethanolamine (dihexadec-9enoyl, n-C16:1) + Diphosphate  (cytosol)

50. Lysophospholipase L2 (2-acylglycerophosphotidate, n-C18:0), EC 3.1.1.5
   2-octadecanoyl-sn-glycerol 3-phosphate + H2O => Glycerol 3-phosphate + 2 H+ + Octadecanoate (n-C18:0)  (cytosol)

51. Lysophospholipase L2 (2-acylglycerophosphotidate, n-C18:1)
   2-octadec-11-enoyl-sn-glycerol 3-phosphate + H2O => Glycerol 3-phosphate + 2 H+ + Octadecenoate (n-C18:1)  (cytosol)

52. Phosphatidylglycerol phosphate phosphatase (periplasm, n-C16:1), EC 3.1.3.27
   H2O + Phosphatidylglycerophosphate (dihexadec-9-enoyl, n-C16:1) => Phosphatidylglycerol (dihexadec-9-enoyl, n-C16:1) + Phosphate  (periplasm)

53. Cardiolipin synthase (periplasmic, n-C16:1)
   2 Phosphatidylglycerol (dihexadec-9-enoyl, n-C16:1) <=> Cardiolipin (tetrahexadec-9-enoyl, n-C16:1) + Glycerol  (periplasm)

54. Cardiolipin hydrolase (periplasm, n-C16:1)
   Cardiolipin (tetrahexadec-9-enoyl, n-C16:1) + H2O => H+ + 1,2-dihexadec-9-enoyl-sn-glycerol 3-phosphate + Phosphatidylglycerol (dihexadec-9-enoyl, n-C16:1)  (periplasm)

55. Phospholipase A1 (phosphatidate, n-C16:1) (periplasm)
   H2O + 1,2-dihexadec-9-enoyl-sn-glycerol 3-phosphate => 2-hexadec-9-enoyl-sn-glycerol 3-phosphate + Hexadecenoate (n-C16:1)  (periplasm)

56. Phospholipase A1 (phosphatidate, n-C12:0) (periplasm), EC 3.1.1.32
   H2O + 1,2-didodecanoyl-sn-glycerol 3-phosphate => 2-dodecanoyl-sn-glycerol 3-phosphate + Dodecanoate (n-C12:0)  (periplasm)

57. Phospholipase A1 (phosphatidate, n-C14:0) (periplasm), EC 3.1.1.32
   H2O + 1,2-ditetradecanoyl-sn-glycerol 3-phosphate => 2-tetradecanoyl-sn-glycerol 3-phosphate + Tetradecanoate (n-C14:0)  (periplasm)

58. Phospholipase A1 (phosphatidate, n-C16:0) (periplasm), EC 3.1.1.32
   H2O + 1,2-dihexadecanoyl-sn-glycerol 3-phosphate => 2-hexadecanoyl-sn-glycerol 3-phosphate + Hexadecanoate (n-C16:0)  (periplasm)

59. Phospholipase A1 (phosphatidate, n-C18:0) (periplasm), EC 3.1.1.32
   H2O + 1,2-dioctadecanoyl-sn-glycerol 3-phosphate => 2-octadecanoyl-sn-glycerol 3-phosphate + Octadecanoate (n-C18:0)  (periplasm)

60. Phospholipase A1 (phosphatidate, n-C18:1) (periplasm)
   H2O + 1,2-dioctadec-11-enoyl-sn-glycerol 3-phosphate => 2-octadec-11-enoyl-sn-glycerol 3-phosphate + Octadecenoate (n-C18:1)  (periplasm)

61. Phospholipase A1 (phosphatidylethanolamine, n-C12:0) (periplasm)
   H2O + Phosphatidylethanolamine (didodecanoyl, n-C12:0) => 2-Acyl-sn-glycero-3-phosphoethanolamine (n-C12:0) + Dodecanoate (n-C12:0) + H+  (periplasm)

62. Phospholipase A1 (phosphatidylethanolamine, n-C14:1) (periplasm)
   H2O + Phosphatidylethanolamine (ditetradec-7-enoyl, n-C14:1) => 2-Acyl-sn-glycero-3-phosphoethanolamine (n-C14:1) + H+ + Tetradecenoate (n-C14:1)  (periplasm)

63. Phospholipase A1 (phosphatidylethanolamine, n-C16:1) (periplasm)
   H2O + Phosphatidylethanolamine (dihexadec-9enoyl, n-C16:1) => 2-Acyl-sn-glycero-3-phosphoethanolamine (n-C16:1) + H+ + Hexadecenoate (n-C16:1)  (periplasm)

64. Phospholipase A2 (phosphatidylethanolamine, n-C14:0) (periplasm)
   H2O + Phosphatidylethanolamine (ditetradecanoyl, n-C14:0) => 1-Acyl-sn-glycero-3-phosphoethanolamine (n-C14:0) + H+ + Tetradecanoate (n-C14:0)  (periplasm)

65. Lysophospholipase L1 (2-acylglycerophosphoethanolamine, n-C14:0) (periplasm)
   1-Acyl-sn-glycero-3-phosphoethanolamine (n-C14:0) + H2O => Sn-Glycero-3-phosphoethanolamine + H+ + Tetradecanoate (n-C14:0)  (periplasm)

66. Phospholipase A2 (phosphatidylethanolamine, n-C16:0) (periplasm)
   H2O + Phosphatidylethanolamine (dihexadecanoyl, n-C16:0) => 1-Acyl-sn-glycero-3-phosphoethanolamine (n-C16:0) + H+ + Hexadecanoate (n-C16:0)  (periplasm)

67. Lysophospholipase L1 (2-acylglycerophosphoethanolamine, n-C16:0) (periplasm)
   1-Acyl-sn-glycero-3-phosphoethanolamine (n-C16:0) + H2O => Sn-Glycero-3-phosphoethanolamine + H+ + Hexadecanoate (n-C16:0)  (periplasm)

68. Phospholipase A2 (phosphatidylethanolamine, n-C18:0) (periplasm)
   H2O + Phosphatidylethanolamine (dioctadecanoyl, n-C18:0) => 1-Acyl-sn-glycero-3-phosphoethanolamine (n-C18:0) + H+ + Octadecanoate (n-C18:0)  (periplasm)

69. Lysophospholipase L1 (2-acylglycerophosphoethanolamine, n-C18:0) (periplasm)
   1-Acyl-sn-glycero-3-phosphoethanolamine (n-C18:0) + H2O => Sn-Glycero-3-phosphoethanolamine + H+ + Octadecanoate (n-C18:0)  (periplasm)

70. Phospholipase A2 (phosphatidylethanolamine, n-C18:1) (periplasm)
   H2O + Phosphatidylethanolamine (dioctadec-11-enoyl, n-C18:1) => 1-Acyl-sn-glycero-3-phosphoethanolamine (n-C18:1) + H+ + Octadecenoate (n-C18:1)  (periplasm)

71. Lysophospholipase L1 (2-acylglycerophosphoethanolamine, n-C18:1) (periplasm)
   1-Acyl-sn-glycero-3-phosphoethanolamine (n-C18:1) + H2O => Sn-Glycero-3-phosphoethanolamine + H+ + Octadecenoate (n-C18:1)  (periplasm)

Genes: WP_027123918.1, WP_036448621.1, WP_027124054.1, WP_036448908.1, WP_052663053.1, WP_027123693.1